A KEGG organism pathway
Organism: Oryx dammah (scimitar-horned oryx) (Eukaryotes > Animals > Mammals > Artiodactyla)
Genes are placed on KEGG's reference pathway by orthology. The organism may not use every step.

Interactions and regulation (reference wiring, genes placed by orthology)
Key: -> activation, -| inhibition, => induced expression, =| repressed expression, --- binding, -+- dissociation, ..> indirect effect, -/- lost interaction, ... state change.
HGS --- TSG101
PPIA group (PPIA, 120866516 [PPIA], 120867759 [PPIA], 120878140 [PPIA], 120882017 [PPIA]) --- TNPO3
TNPO3 --- CPSF6/CPSF7
CPSF6/CPSF7 --- TNPO3
TNPO3 --- PPIA group
RAN group (RAN, 120852881 [RAN], 120865760 [RAN], 120869895 [RAN], 120873721 [RAN]) --- XPO1
AFF4 --- CDK9; ELL group (ELL, ELL2, ELL3, 120881560 [ELL]); MLLT3/MLLT1
CDK9 phosphorylates NELFA group (NELFA, NELFB, NELFCD, 120857971 [TH1L]) and SUPT4H1/SUPT5H/120867764 [SUPT4H1]

Genes
FURIN (120875590): furin [K01349; EC 3.4.21.75]
CDK9 (120852026): cyclin-dependent kinase 9 [K02211; EC 2.7.11.22, 2.7.11.23]
120866516: peptidyl-prolyl cis-trans isomerase A-like [K03767; EC 5.2.1.8]
120867759: peptidyl-prolyl cis-trans isomerase A-like [K03767; EC 5.2.1.8]
PPIA (120877488): peptidyl-prolyl cis-trans isomerase A isoform X1 [K03767; EC 5.2.1.8]
120878140: peptidyl-prolyl cis-trans isomerase A-like [K03767; EC 5.2.1.8]
120882017: peptidyl-prolyl cis-trans isomerase A-like [K03767; EC 5.2.1.8]
120868161: C-C chemokine receptor type 5 [K04180]
CXCR4 (120854493): C-X-C chemokine receptor type 4 [K04189]
EP300 (120857601): histone acetyltransferase p300 [K04498; EC 2.3.1.48]
CREBBP (120874330): E1A/CREB-binding protein [K04498; EC 2.3.1.48]
KAT2B (120859325): histone acetyltransferase [K06062; EC 2.3.1.48]
KAT2A (120867070): histone acetyltransferase [K06062; EC 2.3.1.48]
CD4 (120858732): T-cell surface glycoprotein CD4 [K06454]
120864243: bone marrow stromal cell antigen 2 [K06731]
BST2 (120864245): bone marrow stromal cell antigen 2 [K06731]
120852881: GTP-binding nuclear protein Ran-like [K07936]
120865760: GTP-binding nuclear protein Ran-like [K07936]
120869895: GTP-binding nuclear protein Ran-like [K07936]
RAN (120871552): GTP-binding nuclear protein Ran [K07936]
120873721: GTP-binding nuclear protein Ran-like [K07936]
PIN1 (120863995): peptidyl-prolyl cis-trans isomerase NIMA-interacting 1 [K09578; EC 5.2.1.8]
MAP1S (120864207): microtubule-associated protein 1S [K10429]
MAP1A (120875017): microtubule-associated protein 1A isoform X1 [K10429]
MAP1B (120879629): microtubule-associated protein 1B isoform X1 [K10429]
SMARCB1 (120871288): SWI/SNF-related matrix-associated actin-dependent regulator of chromatin subfamily B member 1 [K11648]
RANBP2 (120851433): E3 SUMO-protein ligase RanBP2 [K12172; EC 2.3.2.-]
HGS (120866860): hepatocyte growth factor-regulated tyrosine kinase substrate isoform X1 [K12182]
TSG101 (120874328): tumor susceptibility gene 101 protein [K12183]
CHMP4A (120853472): charged multivesicular body protein 4a [K12194]
CHMP4B (120868699): charged multivesicular body protein 4b [K12194]
CHMP6 (120866849): charged multivesicular body protein 6 [K12195]
VPS4A (120872692): vacuolar protein sorting-associated protein 4A isoform X1 [K12196]
VPS4B (120880861): vacuolar protein sorting-associated protein 4B [K12196]
PDCD6IP (120867851): programmed cell death 6-interacting protein isoform X1 [K12200]
XPO1 (120851315): exportin-1 [K14290]
NUP153 (120869952): nuclear pore complex protein Nup153 [K14296]
CPSF6 (120857717): cleavage and polyadenylation specificity factor subunit 6/7 [K14398]
CPSF7 (120874534): cleavage and polyadenylation specificity factor subunit 6/7 [K14398]
MX2 (120856746): interferon-induced GTP-binding protein Mx [K14754]
MX1 (120856756): interferon-induced GTP-binding protein Mx [K14754]
SUPT4H1 (120866466): transcription elongation factor SPT4 [K15171]
120867764: transcription elongation factor SPT4 [K15171]
SUPT5H (120872367): transcription elongation factor SPT5 [K15172]
NELFA (120861832): negative elongation factor A [K15179]
NELFB (120852331): negative elongation factor B [K15180]
120857971: negative elongation factor C/D [K15181]
NELFCD (120869381): negative elongation factor C/D [K15181]
ELL (120864274): RNA polymerase II elongation factor ELL [K15183]
ELL2 (120864424): RNA polymerase II elongation factor ELL [K15183]
ELL3 (120875010): RNA polymerase II elongation factor ELL [K15183]
120881560: RNA polymerase II elongation factor ELL [K15183]
AFF4 (120863670): AF4/FMR2 family member 4 [K15185]
MLLT3 (120862291): YEATS domain-containing protein 1/3 [K15187]
MLLT1 (120864873): YEATS domain-containing protein 1/3 [K15187]
TNPO3 (120877336): transportin-3 [K15436]
120858537: protein bicaudal D homolog 1 isoform X1 [K18739]
120861156: protein bicaudal D homolog 1 isoform X1 [K18739]
BICD2 (120867305): protein bicaudal D homolog 2 isoform X1 [K18739]
APOBEC3H (120857650): C->U-editing enzyme APOBEC3 [K18750; EC 3.5.4.-]
120857653: C->U-editing enzyme APOBEC3 [K18750; EC 3.5.4.-]
120857654: C->U-editing enzyme APOBEC3 [K18750; EC 3.5.4.-]
SAMHD1 (120868641): deoxynucleoside triphosphate triphosphohydrolase SAMHD1 [K22544; EC 3.1.5.-]
120860201: PC4 and SFRS1-interacting protein isoform X1 [K25057]
PSIP1 (120863632): PC4 and SFRS1-interacting protein isoform X1 [K25057]
SERINC5 (120852567): serine incorporator 5 [K25655]
SERINC3 (120869348): serine incorporator 3 [K25661]
FEZ1 (120874425): fasciculation and elongation protein zeta-1 [K25663]
MDFIC (120877763): MyoD family inhibitor domain-containing protein [K27688]

This pathway is Viral life cycle - HIV-1 - Oryx dammah (scimitar-horned oryx).
KEGG pathway oda03250
Class: Genetic Information Processing > Information processing in viruses
